L-tryptophan degradation via kynurenine pathway in Streptomyces violaceus subsp. violarus

Class: Amino-acid degradation. Proteins placed by automatic annotation (unreviewed entries).

Sub-pathway: L-kynurenine from L-tryptophan
Step 1 of 2: tryptophan 2,3-dioxygenase (EC 1.13.11.11). Genes: kynA (FHS41_004641, A0A7W4ZT12)
  L-tryptophan + O2 = N-formyl-L-kynurenine [RHEA:24536]
